Organism: Lutibacter oricola. Proteins placed by automatic annotation (unreviewed entries).

Sub-pathway: FMN from riboflavin (ATP route)
Step 1 of 1: riboflavin kinase (EC 2.7.1.26); FAD synthase (EC 2.7.7.2). Genes: SAMN05444411_101306 (A0A1H2RRZ5)
  riboflavin + ATP = FMN + ADP + H(+) [RHEA:14357]
  FMN + ATP + H(+) = FAD + diphosphate [RHEA:17237]

Pathway: FMN biosynthesis (cofactor biosynthesis) in Lutibacter oricola.
